A KEGG organism pathway
Organism: Mauremys reevesii (Reeves's turtle) (Eukaryotes > Animals > Reptiles > Testudines)
Genes are placed on KEGG's reference pathway by orthology. The organism may not use every step.

Genes:
* IDE (120409254): insulysin [K01408; EC 3.4.24.56]
* TNFRSF14 (120387716): tumor necrosis factor receptor superfamily member 14 isoform X1 [K05152]
* NECTIN1 (120375580): nectin-1 [K06081]
* ITGA5 (120391164): integrin alpha-5 isoform X1 [K06484]
* ITGB3 (120392186): integrin beta-3 isoform X1 [K06493]
* NECTIN2 (120390304): nectin-2 isoform X1 [K06531]
* IGF2R (120400859): cation-independent mannose-6-phosphate receptor isoform X1 [K06564]

The pathway described above: Virion - Herpesvirus - Mauremys reevesii (Reeves's turtle)
KEGG pathway mrv03266
Class: Genetic Information Processing > Information processing in viruses
